N-acetylmuramate degradation in Aeoliella mucimassa

Class: Amino-sugar metabolism. Proteins placed by automatic annotation (unreviewed entries).

Member: N-acetylmuramic acid 6-phosphate etherase (EC 4.2.1.126). Genes: murQ (Pan181_37880, A0A518AS73)
  N-acetyl-D-muramate 6-phosphate + H2O = N-acetyl-D-glucosamine 6-phosphate + (R)-lactate [RHEA:26410]
